N-acetylneuraminate degradation in Lactonifactor longoviformis DSM 17459

Class: Amino-sugar metabolism. Proteins placed by automatic annotation (unreviewed entries).

Sub-pathway: D-fructose 6-phosphate from N-acetylneuraminate
Step 1 of 5: N-acetylneuraminate lyase (EC 4.1.3.3). Genes: nanA (SAMN02745158_04038, A0A1M5CA24)
  aceneuramate = aldehydo-N-acetyl-D-mannosamine + pyruvate [RHEA:23296]
Step 3 of 5: N-acylglucosamine-6-phosphate 2-epimerase (EC 5.1.3.9). Genes: nanE (SAMN02745158_04037, A0A1M5C9Q0)
  an N-acyl-D-glucosamine 6-phosphate = an N-acyl-D-mannosamine 6-phosphate [RHEA:23932]
Step 5 of 5: glucosamine-6-phosphate deaminase (EC 3.5.99.6). Genes: nagB (SAMN02745158_02279, A0A1M4YAE4)
  alpha-D-glucosamine 6-phosphate + H2O = beta-D-fructose 6-phosphate + NH4(+) [RHEA:12172]
